Transport, Outer Membrane Porin in Desulfarculus baarsii DSM 2075
Subsystem of EMBL GEMs Desulfarculus baarsii DSM 2075, a genome-scale metabolic model of Desulfarculus baarsii DSM 2075. It holds 45 reactions and 3 genes.
The model file names no subsystems; reactions are grouped by the subsystem or pathway that their identifiers have in BiGG, VMH, KEGG or MetaCyc, so a group may be only a fragment of its pathway.

reaction | equation | compartment | EC | gene rule | PMID
3 hydroxyphenylacetic acid transport via diffusion extracellular to periplasm | 3 Hydroxyphenylacetic acid [extracellular space] <-> 3 Hydroxyphenylacetic acid [periplasm] | several | - | - | -
Acetate transport via diffusion (extracellular to periplasm) | Acetate [extracellular space] <-> Acetate [periplasm] | several | - | WP_013257018.1 or WP_083778994.1 | -
Arsenite transport via diffusion (extracellular to periplasm) | Arsenite [extracellular space] <-> Arsenite [periplasm] | several | - | - | -
Butyrate transport via diffusion (extracellular to periplasm) | Butyrate (n-C4:0) [extracellular space] <-> Butyrate (n-C4:0) [periplasm] | several | - | WP_013257018.1 or WP_083778994.1 | -
Calcium (Ca+2) transport via diffusion (extracellular to periplasm) | Calcium [extracellular space] <-> Calcium [periplasm] | several | 3.6.3.8 | WP_013257018.1 or WP_083778994.1 | -
Cadmium (Cd+2) transport via diffusion (extracellular to periplasm) | Cadmium [extracellular space] <-> Cadmium [periplasm] | several | - | WP_013257018.1 or WP_083778994.1 | -
L-Cysteinylglycine transport via diffusion (extracellular to periplasm) | Cys-Gly [extracellular space] <-> Cys-Gly [periplasm] | several | - | - | -
Chloride (Cl-1) transport via diffusion (extracellular to periplasm) | Chloride [extracellular space] <-> Chloride [periplasm] | several | - | WP_013257018.1 or WP_083778994.1 | -
CO2 transport via diffusion (extracellular to periplasm) | CO2 [extracellular space] <-> CO2 [periplasm] | several | - | WP_013257018.1 or WP_083778994.1 | -
Cobalt (Co+2) transport via diffusion (extracellular to periplasm) | Co2+ [extracellular space] <-> Co2+ [periplasm] | several | - | WP_013257018.1 or WP_083778994.1 | -
Copper (Cu+2) transport via diffusion (extracellular to periplasm) | Cu2+ [extracellular space] <-> Cu2+ [periplasm] | several | - | WP_013257018.1 or WP_083778994.1 | -
Decanoate transport via diffusion (extracellular to periplasm) | Decanoate (n-C10:0) [extracellular space] <-> Decanoate (n-C10:0) [periplasm] | several | - | - | -
Ethanol transport via diffusion (extracellular to periplasm) | Ethanol [extracellular space] <-> Ethanol [periplasm] | several | - | WP_013257018.1 or WP_083778994.1 | -
Iron (II) transport via diffusion (extracellular to periplasm) | Fe2+ [extracellular space] <-> Fe2+ [periplasm] | several | - | WP_013257018.1 or WP_083778994.1 | -
Formate transport via diffusion (extracellular to periplasm) | Formate [extracellular space] <-> Formate [periplasm] | several | - | WP_013257018.1 or WP_083778994.1 | -
Glycero-3-phosphoethanolamine transport via diffusion (extracellular to periplasm) | Sn-Glycero-3-phosphoethanolamine [extracellular space] <-> Sn-Glycero-3-phosphoethanolamine [periplasm] | several | - | - | -
D-galacturonate transport via diffusion (extracellular to periplasm) | D-Galacturonate [extracellular space] <-> D-Galacturonate [periplasm] | several | - | WP_013257018.1 or WP_083778994.1 | -
D-glucuronat transport via diffusion (extracellular to periplasm) | D-Glucuronate [extracellular space] <-> D-Glucuronate [periplasm] | several | - | WP_013257018.1 or WP_083778994.1 | -
Glycerol transport via diffusion (extracellular to periplasm) | Glycerol [extracellular space] <-> Glycerol [periplasm] | several | - | WP_013257018.1 or WP_083778994.1 | -
H2O transport via diffusion (extracellular to periplasm) | H2O [extracellular space] <-> H2O [periplasm] | several | - | WP_013257018.1 or WP_043814446.1 or WP_083778994.1 (can also be spontaneous) | -
Hydrogen transport via diffusion (extracellular to periplasm) | H2 [extracellular space] <-> H2 [periplasm] | several | - | WP_013257018.1 or WP_083778994.1 | -
Proton transport via diffusion (extracellular to periplasm) | H+ [extracellular space] <-> H+ [periplasm] | several | - | WP_013257018.1 or WP_083778994.1 | -
Hexanoate transport via diffusion (extracellular to periplasm) | Hexanoate (n-C6:0) [extracellular space] <-> Hexanoate (n-C6:0) [periplasm] | several | - | - | -
Hypoxanthine transport via diffusion (extracellular to periplasm) | Hypoxanthine [extracellular space] <-> Hypoxanthine [periplasm] | several | - | WP_013257018.1 or WP_083778994.1 | -
L-isoleucine transport via diffusion (extracellular to periplasm) | L-Isoleucine [extracellular space] <-> L-Isoleucine [periplasm] | several | - | WP_013257018.1 or WP_083778994.1 | -
Potassium transport via diffusion (extracellular to periplasm) | Potassium [extracellular space] <-> Potassium [periplasm] | several | - | WP_013257018.1 or WP_083778994.1 | -
L-leucine transport via diffusion (extracellular to periplasm) | L-Leucine [extracellular space] <-> L-Leucine [periplasm] | several | - | WP_013257018.1 or WP_083778994.1 | -
Malate transport via diffusion (extracellular to periplasm) | L-Malate [extracellular space] <-> L-Malate [periplasm] | several | - | - | -
Methanol transport via diffusion (extracellular to periplasm) | Methanol [extracellular space] <-> Methanol [periplasm] | several | - | WP_013257018.1 or WP_083778994.1 | -
Magnesium (Mg+2) transport via diffusion (extracellular to periplasm) | Magnesium [extracellular space] <-> Magnesium [periplasm] | several | - | WP_013257018.1 or WP_083778994.1 | -
Manganese (Mn+2) transport via diffusion (extracellular to periplasm) | Mn2+ [extracellular space] <-> Mn2+ [periplasm] | several | - | WP_013257018.1 or WP_083778994.1 | -
Molybdate transport via diffusion (extracellular to periplasm) | Molybdate [extracellular space] <-> Molybdate [periplasm] | several | - | WP_013257018.1 or WP_083778994.1 | -
Sodium transport via diffusion (extracellular to periplasm) | Sodium [extracellular space] <-> Sodium [periplasm] | several | - | WP_013257018.1 or WP_083778994.1 | -
Ammonia transport via diffusion (extracellular to periplasm) | Ammonium [extracellular space] <-> Ammonium [periplasm] | several | - | WP_013257018.1 or WP_083778994.1 (can also be spontaneous) | -
Nickel transport via diffusion (extracellular to periplasm) | Nickel [extracellular space] <-> Nickel [periplasm] | several | - | WP_013257018.1 or WP_083778994.1 | -
Nitrite transport via diffusion (extracellular to periplasm) | Nitrite [extracellular space] <-> Nitrite [periplasm] | several | - | WP_013257018.1 or WP_083778994.1 | -
Nitrate transport via diffusion (extracellular to periplasm) | Nitrate [extracellular space] <-> Nitrate [periplasm] | several | - | WP_013257018.1 or WP_083778994.1 | -
Octanoate transport via diffusion (extracellular to periplasm) | Octanoate (n-C8:0) [extracellular space] <-> Octanoate (n-C8:0) [periplasm] | several | - | - | -
Phosphate transport via diffusion (extracellular to periplasm) | Phosphate [extracellular space] <-> Phosphate [periplasm] | several | - | WP_013257018.1 or WP_083778994.1 | -
Propionate transport via diffusion | Propionate (n-C3:0) [extracellular space] <-> Propionate (n-C3:0) [periplasm] | several | - | WP_013257018.1 or WP_083778994.1 | -
L-Prolinylglycine transport via diffusion (extracellular to periplasm) | L-Prolinylglycine [extracellular space] <-> L-Prolinylglycine [periplasm] | several | - | - | -
Pyruvate transport via diffusion (extracellular to periplasm) | Pyruvate [extracellular space] <-> Pyruvate [periplasm] | several | - | WP_013257018.1 or WP_083778994.1 | -
Sulfate transport via diffusion (extracellular to periplasm) | Sulfate [extracellular space] <-> Sulfate [periplasm] | several | - | WP_013257018.1 or WP_083778994.1 | -
L-valine transport via diffusion (extracellular to periplasm) | L-Valine [extracellular space] <-> L-Valine [periplasm] | several | - | WP_013257018.1 or WP_083778994.1 | -
Zinc (Zn+2) transport via diffusion (extracellular to periplasm) | Zinc [extracellular space] <-> Zinc [periplasm] | several | - | WP_013257018.1 or WP_083778994.1 | -

Genes: WP_013257018.1, WP_083778994.1, WP_043814446.1